A KEGG organism pathway
Organism: Brucella canis ATCC 23365 (Prokaryotes > Bacteria > Alphaproteobacteria > Brucella)
Genes are placed on KEGG's reference pathway by orthology. The organism may not use every step.

Reaction sequence 1 (genes listed for only part of it):
1. Uroporphyrinogen III => Precorrin 2. 2 S-Adenosyl-L-methionine + Uroporphyrinogen III <=> 2 S-Adenosyl-L-homocysteine + Precorrin 2 (R03194, EC 2.1.1.107). Catalysed by uroporphyrin-III C-methyltransferase / precorrin-2 dehydrogenase / sirohydrochlorin ferrochelatase: cobA (BCAN_A0184); uroporphyrin-III C-methyltransferase: cobA (BCAN_A1320).
2. Precorrin 2 => Sirohydrochlorin. Precorrin 2 + NAD+ <=> Sirohydrochlorin + NADH + H+ (R03947, EC 1.3.1.76). Catalysed by uroporphyrin-III C-methyltransferase / precorrin-2 dehydrogenase / sirohydrochlorin ferrochelatase: cobA.
3. Sirohydrochlorin => Cobalt-sirohydrochlorin. Reaction R05807. No gene is listed for this step.
4. Cobalt-sirohydrochlorin => Cobalt-factor III. Cobalt-sirohydrochlorin + S-Adenosyl-L-methionine <=> Cobalt-factor III + S-Adenosyl-L-homocysteine (R05808, EC 2.1.1.151). Catalysed by precorrin-2/cobalt-factor-2 C20-methyltransferase: cobI (BCAN_A1311).
5. Cobalt-factor III => Cobalt-precorrin 4. S-Adenosyl-L-methionine + Cobalt-factor III + Reduced acceptor <=> S-Adenosyl-L-homocysteine + Cobalt-precorrin 4 + Acceptor (R11580, EC 2.1.1.272). Catalysed by precorrin-3B C17-methyltransferase / cobalt-factor III methyltransferase: cobE (BCAN_A1324); cobalt-precorrin 5A hydrolase / cobalt-factor III methyltransferase / precorrin-3B C17-methyltransferase: cobJ (BCAN_A1312).
6. Cobalt-precorrin 4 => Cobalt-precorrin 5A. Cobalt-precorrin 4 + S-Adenosyl-L-methionine <=> Cobalt-precorrin 5A + S-Adenosyl-L-homocysteine (R05810, EC 2.1.1.271). Catalysed by precorrin-4/cobalt-precorrin-4 C11-methyltransferase: cobM (BCAN_A1323).
7. Cobalt-precorrin 5A => Cobalt-precorrin 5B. Cobalt-precorrin 5A + H2O <=> Cobalt-precorrin 5B + Acetaldehyde (R07772, EC 3.7.1.12). Catalysed by cobalt-precorrin 5A hydrolase / cobalt-factor III methyltransferase / precorrin-3B C17-methyltransferase: cobJ.
8. Cobalt-precorrin 5B => Cobalt-precorrin 6. Cobalt-precorrin 5B + S-Adenosyl-L-methionine <=> Cobalt-precorrin 6 + S-Adenosyl-L-homocysteine (R07773, EC 2.1.1.195). Catalysed by cobalt-precorrin-5B (C1)-methyltransferase: cbiD (BCAN_A1321).
9. Cobalt-precorrin 6 => Cobalt-dihydro-precorrin 6. Cobalt-precorrin 6 + NADH + H+ <=> Cobalt-dihydro-precorrin 6 + NAD+ (R05812, EC 1.3.1.106). Catalysed by precorrin-6A/cobalt-precorrin-6A reductase: cobK (BCAN_A1322).
10. Cobalt-dihydro-precorrin 6 => Cobalt-precorrin 7. Cobalt-dihydro-precorrin 6 + S-Adenosyl-L-methionine <=> Cobalt-precorrin 7 + S-Adenosyl-L-homocysteine + CO2 (R07774, EC 2.1.1.196). Catalysed by precorrin-6B C5,15-methyltransferase / cobalt-precorrin-6B C5,C15-methyltransferase: cbiE (BCAN_A1308).
11. Cobalt-precorrin 7 => Cobalt-precorrin 8. Cobalt-precorrin 7 + S-Adenosyl-L-methionine <=> Cobalt-precorrin 8 + S-Adenosyl-L-homocysteine (R07775, EC 2.1.1.289). Catalysed by precorrin-6B C5,15-methyltransferase / cobalt-precorrin-6B C5,C15-methyltransferase: cbiE.
12. Cobalt-precorrin 8 <=> Cobyrinate (R05814, EC 5.4.99.60). Catalysed by precorrin-8X/cobalt-precorrin-8 methylmutase: cobH (BCAN_A1310).
13. Cobyrinate => Cob(II)yrinate a,c diamide. Cobyrinate + 2 L-Glutamine + 2 ATP + 2 H2O <=> Cob(II)yrinate a,c diamide + 2 L-Glutamate + 2 ADP + 2 Orthophosphate (R05815, EC 6.3.5.11). Catalysed by cobyrinic acid a,c-diamide synthase: cobB (BCAN_A1319).

Reaction sequence 2 (genes listed for only part of it):
1. L-Glutamate => L-Glutamyl-tRNA(Glu). tRNA(Glu) + L-Glutamate + ATP <=> L-Glutamyl-tRNA(Glu) + Diphosphate + AMP (R05578, EC 6.1.1.17). Catalysed by glutamyl-tRNA synthetase: gltX (BCAN_A1031), gltX (BCAN_A1166).
2. L-Glutamyl-tRNA(Glu) => (S)-4-Amino-5-oxopentanoate. Reaction R04109. No gene is listed for this step.
3. (S)-4-Amino-5-oxopentanoate => 5-Aminolevulinate. 5-Aminolevulinate <=> (S)-4-Amino-5-oxopentanoate (R02272, EC 5.4.3.8). Catalysed by glutamate-1-semialdehyde 2,1-aminomutase: hemL (BCAN_B0436), hemL (BCAN_B1130).
4. 5-Aminolevulinate => Porphobilinogen. 2 5-Aminolevulinate <=> Porphobilinogen + 2 H2O (R00036, EC 4.2.1.24). Catalysed by porphobilinogen synthase: hemB (BCAN_A0772).
5. Porphobilinogen => Hydroxymethylbilane. 4 Porphobilinogen + H2O <=> Hydroxymethylbilane + 4 Ammonia (R00084, EC 2.5.1.61). Catalysed by hydroxymethylbilane synthase: hemC (BCAN_A1930).
6. Hydroxymethylbilane => Uroporphyrinogen III. Hydroxymethylbilane <=> Uroporphyrinogen III + H2O (R03165, EC 4.2.1.75). Catalysed by uroporphyrinogen-III synthase: BCAN_A1929.
7. Uroporphyrinogen III => Coproporphyrinogen III. Uroporphyrinogen III <=> Coproporphyrinogen III + 4 CO2 (R03197, EC 4.1.1.37). Catalysed by uroporphyrinogen decarboxylase: hemE (BCAN_A2112).
8. Coproporphyrinogen III => Protoporphyrinogen IX. Coproporphyrinogen III + Oxygen <=> Protoporphyrinogen IX + 2 CO2 + 2 H2O (R03220, EC 1.3.3.3). Catalysed by coproporphyrinogen III oxidase: BCAN_A1586. Alternatively: Coproporphyrinogen III + 2 S-Adenosyl-L-methionine <=> Protoporphyrinogen IX + 2 CO2 + 2 L-Methionine + 2 5'-Deoxyadenosine (R06895, EC 1.3.98.3). Catalysed by oxygen-independent coproporphyrinogen III oxidase: hemN (BCAN_B1229).
9. Protoporphyrinogen IX => Protoporphyrin. Protoporphyrinogen IX + 3 Acceptor <=> Protoporphyrin + 3 Reduced acceptor (R12605, EC 1.3.99.-). Catalysed by protoporphyrinogen IX oxidase: BCAN_A2111.
10. Protoporphyrin => Heme. Protoporphyrin + Fe2+ <=> Heme + 2 H+ (R00310, EC 4.98.1.1). Catalysed by protoporphyrin/coproporphyrin ferrochelatase: hemH (BCAN_B0079).

Reaction sequence 3 (genes listed for only part of it):
1. Uroporphyrinogen III => Precorrin 2. Reaction R03194 (cobA), as in step 1 of reaction sequence 1.
2. Precorrin 2 => Precorrin 3A. S-Adenosyl-L-methionine + Precorrin 2 <=> S-Adenosyl-L-homocysteine + Precorrin 3A + H+ (R03948, EC 2.1.1.130). Catalysed by precorrin-2/cobalt-factor-2 C20-methyltransferase: cobI.
3. Precorrin 3A => Precorrin 3B. Precorrin 3A + Oxygen + NADH + H+ <=> Precorrin 3B + NAD+ + H2O (R05217, EC 1.14.13.83). Catalysed by precorrin-3B synthase: cobG (BCAN_A1309).
4. Precorrin 3B => Precorrin 4. S-Adenosyl-L-methionine + Precorrin 3B <=> S-Adenosyl-L-homocysteine + Precorrin 4 (R05180, EC 2.1.1.131). Catalysed by precorrin-3B C17-methyltransferase / cobalt-factor III methyltransferase: cobE; cobalt-precorrin 5A hydrolase / cobalt-factor III methyltransferase / precorrin-3B C17-methyltransferase: cobJ.
5. Precorrin 4 => Precorrin 5. S-Adenosyl-L-methionine + Precorrin 4 <=> S-Adenosyl-L-homocysteine + Precorrin 5 (R05181, EC 2.1.1.133). Catalysed by precorrin-4/cobalt-precorrin-4 C11-methyltransferase: cobM.
6. Precorrin 5 => Precorrin 6X. Reaction R05219. No gene is listed for this step.
7. Precorrin 6X => Precorrin 6Y. Precorrin 6Y + NADP+ <=> Precorrin 6X + NADPH + H+ (R05150, EC 1.3.1.54). Catalysed by precorrin-6A/cobalt-precorrin-6A reductase: cobK.
8. Precorrin 6Y => Precorrin 8X. 2 S-Adenosyl-L-methionine + Precorrin 6Y <=> 2 S-Adenosyl-L-homocysteine + Precorrin 8X + CO2 (R05149, EC 2.1.1.132). Catalysed by precorrin-6B C5,15-methyltransferase / cobalt-precorrin-6B C5,C15-methyltransferase: cbiE.
9. Precorrin 8X <=> Hydrogenobyrinate (R05177, EC 5.4.99.61). Catalysed by precorrin-8X/cobalt-precorrin-8 methylmutase: cobH.
10. Hydrogenobyrinate => Hydrogenobyrinate a,c diamide. Hydrogenobyrinate + 2 L-Glutamine + 2 ATP + 2 H2O <=> Hydrogenobyrinate a,c diamide + 2 Orthophosphate + 2 L-Glutamate + 2 ADP (R05224, EC 6.3.5.9). Catalysed by cobyrinic acid a,c-diamide synthase: cobB.
11. Hydrogenobyrinate a,c diamide => Cob(II)yrinate a,c diamide. Hydrogenobyrinate a,c diamide + Cobalt ion + ATP + H2O <=> Cob(II)yrinate a,c diamide + Orthophosphate + ADP + H+ (R05227, EC 6.6.1.2). Catalysed by cobaltochelatase CobN: cobN (BCAN_A1329); cobaltochelatase CobS: cobS (BCAN_A2068); cobaltochelatase CobT: cobT (BCAN_A2067).

Reaction sequence 4 (genes listed for only part of it):
1. Cob(II)yrinate a,c diamide => Adenosyl cobyrinate a,c diamide. 2 ATP + 2 Cob(II)yrinate a,c diamide + [Reduced NADPH---hemoprotein reductase] <=> 2 Triphosphate + 2 Adenosyl cobyrinate a,c diamide + [Oxidized NADPH---hemoprotein reductase] (R12184, EC 2.5.1.17). Catalysed by cob(I)alamin adenosyltransferase: BCAN_A2020; cob(I)alamin adenosyltransferase: cobO (BCAN_A1328).
2. Adenosyl cobyrinate a,c diamide => Adenosyl cobyrinate hexaamide. Adenosyl cobyrinate a,c diamide + 4 L-Glutamine + 4 ATP + 4 H2O <=> Adenosyl cobyrinate hexaamide + 4 L-Glutamate + 4 Orthophosphate + 4 ADP (R05225, EC 6.3.5.10). Catalysed by adenosylcobyric acid synthase: cobQ (BCAN_A1335).
3. Adenosyl cobyrinate hexaamide => Adenosyl cobinamide. ATP + Adenosyl cobyrinate hexaamide + (R)-1-Aminopropan-2-ol <=> ADP + Orthophosphate + Adenosyl cobinamide (R07302, EC 6.3.1.10). Catalysed by cobalamin biosynthesis protein CobC: cobC (BCAN_A1318); adenosylcobinamide-phosphate synthase: cobD (BCAN_A1317).
4. Adenosyl cobinamide => Adenosyl cobinamide phosphate. Adenosyl cobinamide + ATP <=> Adenosyl cobinamide phosphate + ADP (R05221, EC 2.7.1.156). Catalysed by adenosylcobinamide kinase / adenosylcobinamide-phosphate guanylyltransferase: cobP (BCAN_A1331). Alternatively: Adenosyl cobinamide + GTP <=> Adenosyl cobinamide phosphate + GDP (R06558, EC 2.7.1.156). Catalysed by adenosylcobinamide kinase / adenosylcobinamide-phosphate guanylyltransferase: cobP.
- Alternative to steps 3-4: Adenosyl cobyrinate hexaamide => Adenosyl cobinamide phosphate. Adenosyl cobyrinate hexaamide + D-1-Aminopropan-2-ol O-phosphate + ATP <=> Adenosyl cobinamide phosphate + ADP + Orthophosphate (R06529, EC 6.3.1.10). Catalysed by cobalamin biosynthesis protein CobC: cobC; adenosylcobinamide-phosphate synthase: cobD.
5. Adenosyl cobinamide phosphate => Adenosine-GDP-cobinamide. Adenosyl cobinamide phosphate + GTP <=> Adenosine-GDP-cobinamide + Diphosphate (R05222, EC 2.7.7.62). Catalysed by adenosylcobinamide kinase / adenosylcobinamide-phosphate guanylyltransferase: cobP.
6. New starting compound: Dimethylbenzimidazole => N1-(5-Phospho-alpha-D-ribosyl)-5,6-dimethylbenzimidazole. Nicotinate D-ribonucleotide + Dimethylbenzimidazole <=> Nicotinate + N1-(5-Phospho-alpha-D-ribosyl)-5,6-dimethylbenzimidazole + H+ (R04148, EC 2.4.2.21). Catalysed by nicotinate-nucleotide--dimethylbenzimidazole phosphoribosyltransferase: cobU (BCAN_A0881).
7. N1-(5-Phospho-alpha-D-ribosyl)-5,6-dimethylbenzimidazole => alpha-Ribazole. Reaction R04594. No gene is listed for this step.
8. Adenosine-GDP-cobinamide + alpha-Ribazole => Cobamide coenzyme. Cobamide coenzyme + GMP <=> Adenosine-GDP-cobinamide + alpha-Ribazole (R05223, EC 2.7.8.26). Catalysed by adenosylcobinamide-GDP ribazoletransferase: cobS (BCAN_A0880).

Further reactions:
- Coproporphyrin III => Fe-coproporphyrin III. Fe-coproporphyrin III + 2 H+ <=> Coproporphyrin III + Fe2+ (R11329, EC 4.99.1.9). Catalysed by protoporphyrin/coproporphyrin ferrochelatase: hemH.
- Glycine => 5-Aminolevulinate. Succinyl-CoA + Glycine <=> 5-Aminolevulinate + CoA + CO2 (R00830, EC 2.3.1.37). Catalysed by 5-aminolevulinate synthase: hemA (BCAN_A0328).
- Sirohydrochlorin => Siroheme. Siroheme + 2 H+ <=> Fe2+ + Sirohydrochlorin (R02864, EC 4.99.1.4). Catalysed by uroporphyrin-III C-methyltransferase / precorrin-2 dehydrogenase / sirohydrochlorin ferrochelatase: cobA.
- Cob(II)yrinate a,c diamide => Cob(I)yrinate a,c diamide. 2 Cob(II)yrinate a,c diamide + Reduced FMN <=> 2 Cob(I)yrinate a,c diamide + FMN + 2 H+ (R05218, EC 1.16.8.-). Catalysed by cob(II)yrinic acid a,c-diamide reductase: hpaC (BCAN_A1315).
- Cob(I)yrinate a,c diamide => Adenosyl cobyrinate a,c diamide. Cob(I)yrinate a,c diamide + ATP <=> Adenosyl cobyrinate a,c diamide + Triphosphate (R05220, EC 2.5.1.17). Catalysed by cob(I)alamin adenosyltransferase: BCAN_A2020; cob(I)alamin adenosyltransferase: cobO.
- Uroporphyrinogen I => Coproporphyrinogen I. Uroporphyrinogen I <=> Coproporphyrinogen I + 4 CO2 (R04972, EC 4.1.1.37). Catalysed by uroporphyrinogen decarboxylase: hemE.
- Fe2+ => Fe3+. Oxygen + 4 Fe2+ + 4 H+ <=> 4 Fe3+ + 2 H2O (R00078, EC 1.16.3.1). Catalysed by bacterioferritin: bfr (BCAN_B0565).
- Heme => Heme O. Heme + H2O + trans,trans-Farnesyl diphosphate <=> Heme O + Diphosphate (R07411, EC 2.5.1.141). Catalysed by heme o synthase: cyoE (BCAN_A0475).
- Heme O => Heme A. Heme O + H2O + 2 Acceptor <=> Heme A + 2 Reduced acceptor (R07412, EC 1.17.99.9). Catalysed by heme a synthase: BCAN_A0800.
- Cob(I)alamin => Cobamide coenzyme. ATP + Cob(I)alamin <=> Triphosphate + Cobamide coenzyme (R01492, EC 2.5.1.17). Catalysed by cob(I)alamin adenosyltransferase: BCAN_A2020; cob(I)alamin adenosyltransferase: cobO.
- Cobinamide => Adenosyl cobinamide. ATP + Cobinamide <=> Triphosphate + Adenosyl cobinamide (R07268, EC 2.5.1.17). Catalysed by cob(I)alamin adenosyltransferase: BCAN_A2020; cob(I)alamin adenosyltransferase: cobO.

Compounds on the reference map, across all species:
L-Glutamate; Heme; Glycine; L-Threonine; Cobamide coenzyme; 5-Aminolevulinate; Bilirubin; Biliverdin; Cytochrome c; Cob(II)alamin; Siroheme; Cob(I)alamin; Porphobilinogen; Aquacob(III)alamin; Hydroxymethylbilane; Uroporphyrinogen III; Protoporphyrinogen IX; Hemoglobin; Chlorophyllide; Protoporphyrin; Precorrin 2; Uroporphyrin III; 4,5-Dioxopentanoate; Cyanocobalamin; Protochlorophyllide; L-Glutamyl-tRNA(Glu); Transferrin[Fe(II)]2; Dimethylbenzimidazole; Transferrin[Fe(III)]2; (R)-1-Aminopropan-2-ol; Coproporphyrinogen III; Aminoimidazole ribotide; Magnesium protoporphyrin; (S)-4-Amino-5-oxopentanoate; D-1-Aminopropan-2-ol O-phosphate; Magnesium protoporphyrin monomethyl ester; N1-(5-Phospho-alpha-D-ribosyl)-5,6-dimethylbenzimidazole; Chlorophyll a; Chlorophyll b; Uroporphyrinogen I; Uroporphyrin I; Coproporphyrinogen I; Coproporphyrin I; Coproporphyrin III; Precorrin 3A; Cobyrinate; Cobinamide; alpha-Ribazole; Coenzyme F430; Sirohydrochlorin; Apoferritin; Apotransferrin; Oxyhemoglobin; Myoglobin; Cytochrome a; Catalase; Peroxidase; (3Z)-Phycocyanobilin; Bilirubin beta-diglucuronide; L-Urobilinogen; I-Urobilinogen; D-Urobilinogen; L-Urobilin; Urobilin; D-Urobilin; Pheophytin a; Bacteriopheophytin; (3Z)-Phycoerythrobilin; (3Z)-Phytochromobilin; Precorrin 6Y; Precorrin 6X; Hydrogenobyrinate; Precorrin 3B; Precorrin 4; Precorrin 8X; Precorrin 5; Hydrogenobyrinate a,c diamide; Cob(II)yrinate a,c diamide; Cob(I)yrinate a,c diamide; Adenosyl cobyrinate a,c diamide; Adenosyl cobyrinate hexaamide; Adenosyl cobinamide; Adenosyl cobinamide phosphate; Adenosine-GDP-cobinamide; Bacteriochlorophyll a; Bacteriochlorophyll b; Cobalt-sirohydrochlorin; Cobalt-precorrin 4; Cobalt-precorrin 6; Cobalt-dihydro-precorrin 6; Cobalt-precorrin 8; 15,16-Dihydrobiliverdin; 13(1)-Hydroxy-magnesium-protoporphyrin IX 13-monomethyl ester; 13(1)-Oxo-magnesium-protoporphyrin IX 13-monomethyl ester; Divinylprotochlorophyllide; Divinyl chlorophyllide a; Divinylchlorophyll a; Zn-Bacteriochlorophyll a; L-Threonine O-3-phosphate; Fe2+; Fe3+; Heme A; Heme O; Cobalt-precorrin 5A; Cobalt-precorrin 5B; Cobalt-precorrin 7; 7(1)-Hydroxychlorophyllide a; Chlorophyllide b; Cobalt-factor III; Pheophorbide a; Red chlorophyll catabolite; Pyropheophorbide a; Primary fluorescent chlorophyll catabolite; 7(1)-Hydroxychlorophyll a; 3-Vinylbacteriochlorophyllide a; 3-Hydroxyethylbacteriochlorophyllide a; 3-Hydroxyethylchlorophyllide a; Bacteriochlorophyllide a; Bacteriochlorophyllide b; 8-Ethyl-12-methyl-3-vinylbacteriochlorophyllide d; Bacteriochlorophyllide d; Bacteriochlorophyllide c; Bacteriochlorophyll d; Bacteriochlorophyll c; Ferritin; 5-Oxo-delta-bilirubin; Geranylgeranyl bacteriochlorophyllide a; Fe-coproporphyrin III; 8,12-Diethyl-3-vinylbacteriochlorophyllide d; 12-Ethyl-8-propyl-3-vinylbacteriochlorophyllide d; 12-Ethyl-8-isobutyl-3-vinylbacteriochlorophyllide d; 8-Ethyl-12-methylbacteriochlorophyllide d; 8,12-Diethylbacteriochlorophyllide d; 12-Ethyl-8-propylbacteriochlorophyllide d; 12-Ethyl-8-isobutylbacteriochlorophyllide d; Geranylgeranyl bacteriochlorophyllide b; Nickel-sirohydrochlorin; Nickel-sirohydrochlorin a,c-diamide; 15,17(3)-Seco-F430-17(3)-acid; Bacteriochlorophyllide e; Biliverdin-IX-delta; Biliverdin-IX-beta; 5-Hydroxybenzimidazole; 12,18-Didecarboxysiroheme; Dihydro-heme d1; Heme d1; 5-Methoxybenzimidazole; 5-Methoxy-6-methylbenzimidazole

Name of this pathway: Porphyrin metabolism - Brucella canis ATCC 23365
KEGG pathway bcs00860
Class: Metabolism > Metabolism of cofactors and vitamins

Porphyrins are a group of chemical compounds with the backbone ring structure consisting of four linked pyrrole units. Metal complexes of porphyrins, as well as those of corrinoids with the one-carbon shorter ring structure, play important biological roles. They include iron-containing heme, magnesium-containing chlorophyll, nickel-containing coenzyme F430 and cobalt-containing cobamide (such as vitamin B12 coenzyme) as shown in this map.

Related pathways:
- Purine metabolism; Alanine, aspartate and glutamate metabolism; Glycine, serine and threonine metabolism; Riboflavin metabolism
